# RNA processing > RNA modification > thiolation > CTU1-URM1 pathway > CTU1-CTU2 tRNA thiouridylase complex > component CTU2

Organism: Oryza brachyantha
Source: MapMan bin assignment (PLAZA 5.0)

Genes assigned to this bin (1):
- LOC102722824 (cytoplasmic tRNA 2-thiolation protein 2)

Identifier: 16.5.5.1.4.2
Parent bin: RNA processing > RNA modification > thiolation > CTU1-URM1 pathway > CTU1-CTU2 tRNA thiouridylase complex
